Phospholipid metabolism in Eikenella halliae

Class: Lipid metabolism. Proteins placed by automatic annotation (unreviewed entries).

Member: acyl phosphate:glycerol-3-phosphate acyltransferase (EC 2.3.1.275). Genes: plsY (A7Q00_00120, A0A1B6W251)
  an acyl phosphate + sn-glycerol 3-phosphate = a 1-acyl-sn-glycero-3-phosphate + phosphate [RHEA:34075]
Member: phosphate acyltransferase (EC 2.3.1.274). Genes: plsX (A7Q00_06790, A0A1B6VYA9)
  a fatty acyl-[ACP] + phosphate = an acyl phosphate + holo-[ACP] [RHEA:42292]
